Organism: Tabrizicola piscis K13M18, genome GCF_003940805.1 (Alphaproteobacteria); 1 of 4 orthologous groups of one pathway present.

- TamB, Autotransporter translocation and assembly protein TamB (COG2911): EI545_RS10585 (WP_125325445.1, 1177 aa)
Not found in this genome: FhaC (COG2831), Hia (COG5295), EstA (COG5571)

Pathway or system: Type V secretion system.
